Nucleotide excision repair - Aquaspirillum sp. LM1
KEGG pathway aql03420
Organism: Aquaspirillum sp. LM1 (Prokaryotes > Bacteria > Betaproteobacteria > Aquaspirillum)
Genes are placed on KEGG's reference pathway by orthology. The organism may not use every step.
Only part of this genome's gene assignments is listed here.
Class: Genetic Information Processing > Replication and repair

Nucleotide excision repair (NER) is a mechanism to recognize and repair bulky DNA damage caused by compounds, environmental carcinogens, and exposure to UV-light. In humans hereditary defects in the NER pathway are linked to at least three diseases: xeroderma pigmentosum (XP), Cockayne syndrome (CS), and trichothiodystrophy (TTD). The repair of damaged DNA involves at least 30 polypeptides within two different sub-pathways of NER known as transcription-coupled repair (TCR-NER) and global genome repair (GGR-NER). TCR refers to the expedited repair of lesions located in the actively transcribed strand of genes by RNA polymerase II (RNAP II). In GGR-NER the first step of damage recognition involves XPC-hHR23B complex together with XPE complex (in prokaryotes, uvrAB complex). The following steps of GGR-NER and TCR-NER are similar.

## Genes
  BXU06_03345: DNA ligase (NAD(+)) LigA [K01972; EC 6.5.1.2]
  BXU06_01290: DNA polymerase I [K02335; EC 2.7.7.7]
  BXU06_00760: DNA helicase II [K03657; EC 5.6.2.4]
  BXU06_02295: transcription-repair coupling factor [K03723; EC 5.6.2.4]
